D-alanine biosynthesis in Fluviicoccus keumensis

Class: Amino-acid biosynthesis. Proteins placed by automatic annotation (unreviewed entries).

Sub-pathway: D-alanine from L-alanine
Step 1 of 1: alanine racemase (EC 5.1.1.1). Genes: EV700_1364 (A0A4Q7Z8Y0)
  L-alanine = D-alanine [RHEA:20249]
